Pathway: Fluorobenzoate degradation - Methylophaga pinxianii
KEGG pathway mpin00364
Organism: Methylophaga pinxianii (Prokaryotes > Bacteria > other Gammaproteobacteria > Methylophaga)
The steps and any description are KEGG's general ones. This genome's genes are matched to them by orthology.
Class: Metabolism > Xenobiotics biodegradation and metabolism

## Reactions
* 5-Fluoromuconolactone => 2-Maleylacetate. 5-Fluoromuconolactone + H2O <=> 2-Maleylacetate + Hydrofluoric acid (R08120, EC 3.1.1.45). Catalysed by carboxymethylenebutenolidase: LGT42_009340.
* 4-Fluoromuconolactone => 2-Maleylacetate. 4-Fluoromuconolactone + H2O <=> 2-Maleylacetate + Hydrofluoric acid (R08121, EC 3.1.1.45). Catalysed by carboxymethylenebutenolidase: LGT42_009340.
